# Protein translocation > chloroplast > inner envelope TIC translocation system > AAA-ATPase motor complex > FtsH12-FtsHi subcomplex

Organism: Chenopodium quinoa
Source: MapMan bin assignment (PLAZA 5.0)

Protein translocation > chloroplast > inner envelope TIC translocation system > AAA-ATPase motor complex > FtsH12-FtsHi subcomplex > component FtsH12 (2):
AUR62040740, LOC110707554

Protein translocation > chloroplast > inner envelope TIC translocation system > AAA-ATPase motor complex > FtsH12-FtsHi subcomplex > component FtsHi (6):
- LOC110715282 (probable inactive ATP-dependent zinc metalloprotease FTSHI 3, chloroplastic)
- AUR62022180
- LOC110724875 (probable inactive ATP-dependent zinc metalloprotease FTSHI 3, chloroplastic)
- AUR62017907
- AUR62003594
- LOC110729848 (probable inactive ATP-dependent zinc metalloprotease FTSHI 2, chloroplastic)

Identifier: 23.1.3.4.1
Parent bin: Protein translocation > chloroplast > inner envelope TIC translocation system > AAA-ATPase motor complex
Child terms with annotated genes: Protein translocation > chloroplast > inner envelope TIC translocation system > AAA-ATPase motor complex > FtsH12-FtsHi subcomplex > component FtsH12 (2); Protein translocation > chloroplast > inner envelope TIC translocation system > AAA-ATPase motor complex > FtsH12-FtsHi subcomplex > component FtsHi (6)
